Organism: Pelistega ratti NLN63, genome GCF_009833965.1 (Betaproteobacteria); 7 of 12 orthologous groups of one pathway present.

- ribA, GTP cyclohydrolase II (COG0807; EC 3.5.4.25): F9B76_RS04970 (WP_159991115.1, 374 aa)
  GTP + 4 H2O = 2,5-diamino-6-hydroxy-4-(5-phosphoribosylamino)-pyrimidine + formate + 2 phosphate + 3 H(+)
- RibD1, Diaminohydroxyphosphoribosylaminopyrimidine deaminase (COG0117; EC 3.5.4.26): F9B76_RS05750 (WP_235914872.1, 379 aa)
  2,5-diamino-6-hydroxy-4-(5-phosphoribosylamino)-pyrimidine + H2O + H(+) = 5-amino-6-(5-phospho-D-ribosylamino)uracil + NH4(+)
- RibD2, 5-amino-6-(5-phosphoribosylamino)uracil reductase (COG1985; EC 1.1.1.193): F9B76_RS05750 (WP_235914872.1, 379 aa)
  5-amino-6-(5-phospho-D-ribitylamino)uracil + NADP(+) = 5-amino-6-(5-phospho-D-ribosylamino)uracil + NADPH + H(+)
- RibB, 3,4-dihydroxy-2-butanone 4-phosphate synthase (COG0108; EC 4.1.99.12): F9B76_RS04970 (WP_159991115.1, 374 aa)
  D-ribulose 5-phosphate = (2S)-2-hydroxy-3-oxobutyl phosphate + formate + H(+)
- RibE, 6,7-dimethyl-8-ribityllumazine synthase (COG0054; EC 2.5.1.78): F9B76_RS04965 (WP_159992110.1, 172 aa)
  (2S)-2-hydroxy-3-oxobutyl phosphate + 5-amino-6-(D-ribitylamino)uracil = 6,7-dimethyl-8-(1-D-ribityl)lumazine + phosphate + 2 H2O + H(+)
- RibC, Riboflavin synthase (COG0307; EC 2.5.1.9): F9B76_RS05745 (WP_159991252.1, 206 aa)
  2 6,7-dimethyl-8-(1-D-ribityl)lumazine + H(+) = 5-amino-6-(D-ribitylamino)uracil + riboflavin
- RibF1, FAD synthase (COG0196; EC 2.7.7.2): F9B76_RS00835 (WP_201289318.1, 318 aa)
  FMN + ATP + H(+) = FAD + diphosphate
Not found in this genome: gch3 (COG2429), ArfB (COG1402), RibCA (COG1731), RifK (COG1339), RibL (COG0615)

Pathway or system: Riboflavin/FAD biosynthesis.
